Succinyl-CoA degradation in Blastomyces parvus

Class: Ketone metabolism. Proteins placed by automatic annotation (unreviewed entries).

Sub-pathway: acetoacetyl-CoA from succinyl-CoA
Step 1 of 1: 3-oxoacid CoA-transferase (EC 2.8.3.5). Genes: GX51_03189 (A0A2B7X8I6)
  a 3-oxo acid + succinyl-CoA = a 3-oxoacyl-CoA + succinate [RHEA:24564]
